One subsystem of Path2Models BMID000000141879, a genome-scale metabolic model of Psychrobacter cryohalolentis (strain K5): 1 reaction.
The model assigns no subsystems; reactions are grouped by the KEGG pathway of their KEGG reaction, so a group may be only a fragment of its pathway. Arrows are two-way because the pipeline did not curate directions.

1. Protocatechuate:oxygen 3,4-oxidoreductase (decyclizing), EC 1.13.11.3
   2 H(+) + 3-carboxy-cis,cis-muconate(3-) <-> 3,4-dihydroxybenzoate + dioxygen  (intracellular)

Subsystem: Polycyclic aromatic hydrocarbon degradation